# K4D5H1
Organism: Solanum lycopersicum

Ligands in cell-cell communication lists:
1. K4BVK9: listed by PlantPhoneDB; from orthologs